Organism: Waddlia chondrophila WSU 86-1044, genome GCF_000092785.1 (Chlamydiota); 7 of 12 orthologous groups of one pathway present.

- ribA, GTP cyclohydrolase II (COG0807; EC 3.5.4.25): WCW_RS05255 (WP_013182156.1, 399 aa)
  GTP + 4 H2O = 2,5-diamino-6-hydroxy-4-(5-phosphoribosylamino)-pyrimidine + formate + 2 phosphate + 3 H(+)
- RibD1, Diaminohydroxyphosphoribosylaminopyrimidine deaminase (COG0117; EC 3.5.4.26): WCW_RS05145 (WP_013182136.1, 339 aa)
  2,5-diamino-6-hydroxy-4-(5-phosphoribosylamino)-pyrimidine + H2O + H(+) = 5-amino-6-(5-phospho-D-ribosylamino)uracil + NH4(+)
- RibD2, 5-amino-6-(5-phosphoribosylamino)uracil reductase (COG1985; EC 1.1.1.193): WCW_RS05145 (WP_013182136.1, 339 aa)
  5-amino-6-(5-phospho-D-ribitylamino)uracil + NADP(+) = 5-amino-6-(5-phospho-D-ribosylamino)uracil + NADPH + H(+)
- RibB, 3,4-dihydroxy-2-butanone 4-phosphate synthase (COG0108; EC 4.1.99.12): WCW_RS05255 (WP_013182156.1, 399 aa)
  D-ribulose 5-phosphate = (2S)-2-hydroxy-3-oxobutyl phosphate + formate + H(+)
- RibE, 6,7-dimethyl-8-ribityllumazine synthase (COG0054; EC 2.5.1.78): WCW_RS05250 (WP_013182155.1, 165 aa)
  (2S)-2-hydroxy-3-oxobutyl phosphate + 5-amino-6-(D-ribitylamino)uracil = 6,7-dimethyl-8-(1-D-ribityl)lumazine + phosphate + 2 H2O + H(+)
- RibC, Riboflavin synthase (COG0307; EC 2.5.1.9): WCW_RS03530 (WP_013181817.1, 193 aa)
  2 6,7-dimethyl-8-(1-D-ribityl)lumazine + H(+) = 5-amino-6-(D-ribitylamino)uracil + riboflavin
- RibF1, FAD synthase (COG0196; EC 2.7.7.2): WCW_RS04140 (WP_013181935.1, 318 aa)
  FMN + ATP + H(+) = FAD + diphosphate
Not found in this genome: gch3 (COG2429), ArfB (COG1402), RibCA (COG1731), RifK (COG1339), RibL (COG0615)

Pathway or system: Riboflavin/FAD biosynthesis.
